# Pyrimidine metabolism - Ruminiclostridium cellulolyticum
KEGG pathway cce00240
Organism: Ruminiclostridium cellulolyticum (Prokaryotes > Bacteria > Clostridia > Ruminiclostridium)
Genes are placed on KEGG's reference pathway by orthology. The organism may not use every step.
Class: Metabolism > Nucleotide metabolism

[Pyrimidine deoxyribonucleotide biosynthesis, UDP => dTTP (module M00938, partly present)]
Step 1: UDP => dUDP. dUDP + Thioredoxin disulfide + H2O <=> Thioredoxin + UDP (R02018, EC 1.17.4.1). Catalysed by ribonucleoside-diphosphate reductase alpha chain: Ccel_2401.
Step 2: dUDP <=> dUTP. Reaction R02331. No gene is listed for this step.
Step 3: dUTP => dUMP. dUTP + H2O <=> dUMP + Diphosphate (R02100, EC 3.6.1.23). Catalysed by dUTP diphosphatase: Ccel_0177.
Step 4: dUMP => dTMP. dUMP + 5,10-Methylenetetrahydrofolate <=> Dihydrofolate + dTMP (R02101, EC 2.1.1.45). Catalysed by thymidylate synthase: Ccel_1309.
Step 5: dTMP => dTDP. ATP + dTMP <=> ADP + dTDP (R02094, EC 2.7.4.9). Catalysed by dTMP kinase: Ccel_2513, Ccel_0156.
Step 6: dTDP <=> dTTP. Reaction R02093. No gene is listed for this step.

[Pyrimidine ribonucleotide biosynthesis, UMP => UDP/UTP,CDP/CTP (module M00052, partly present)]
Step 1: UMP <=> UDP. ATP + UMP <=> ADP + UDP (R00158, EC 2.7.4.22). Catalysed by uridylate kinase: Ccel_0444.
Step 2: UDP <=> UTP. Reaction R00156. No gene is listed for this step.
Step 3: UTP => CTP. ATP + UTP + Ammonia <=> ADP + Orthophosphate + CTP (R00571, EC 6.3.4.2). Catalysed by CTP synthase: Ccel_0291. Alternatively: ATP + UTP + L-Glutamine + H2O <=> ADP + Orthophosphate + CTP + L-Glutamate (R00573, EC 6.3.4.2). Catalysed by CTP synthase: Ccel_0291.
Step 4: CTP <=> CDP. Reaction R00570. No gene is listed for this step.

[Further reactions]
- L-Glutamine => Carbamoyl phosphate. 2 ATP + L-Glutamine + HCO3- + H2O <=> 2 ADP + Orthophosphate + L-Glutamate + Carbamoyl phosphate (R00575, EC 6.3.5.5). Catalysed by carbamoyl-phosphate synthase large subunit: Ccel_0616, Ccel_2914; carbamoyl-phosphate synthase small subunit: Ccel_0615, Ccel_2913.
- Carbamoyl phosphate => N-Carbamoyl-L-aspartate. Carbamoyl phosphate + L-Aspartate <=> Orthophosphate + N-Carbamoyl-L-aspartate (R01397, EC 2.1.3.2). Catalysed by aspartate carbamoyltransferase catalytic subunit: Ccel_0612.
- N-Carbamoyl-L-aspartate <=> (S)-Dihydroorotate. (S)-Dihydroorotate + H2O <=> N-Carbamoyl-L-aspartate (R01993, EC 3.5.2.3). Catalysed by dihydroorotase: Ccel_0613.
- (S)-Dihydroorotate <=> Orotate. (S)-Dihydroorotate + NAD+ <=> Orotate + H+ + NADH (R01869, EC 1.3.1.14). Catalysed by dihydroorotate dehydrogenase electron transfer subunit: Ccel_0617; dihydroorotate dehydrogenase (NAD+) catalytic subunit: Ccel_0618.
- Orotidine 5'-phosphate => UMP. Orotidine 5'-phosphate <=> UMP + CO2 (R00965, EC 4.1.1.23). Catalysed by orotidine-5'-phosphate decarboxylase: Ccel_0614.
- Uracil => UMP. UMP + Diphosphate <=> Uracil + 5-Phospho-alpha-D-ribose 1-diphosphate (R00966, EC 2.4.2.9). Catalysed by uracil phosphoribosyltransferase: Ccel_0260; pyrimidine operon attenuation protein / uracil phosphoribosyltransferase: Ccel_0611.
- UMP => Uridine. UMP + H2O <=> Uridine + Orthophosphate (R00963, EC 3.1.3.5). Catalysed by 5'-nucleotidase / UDP-sugar diphosphatase: Ccel_2519, Ccel_1174.
- Uridine => UMP. ATP + Uridine <=> ADP + UMP (R00964, EC 2.7.1.48). Catalysed by uridine kinase: Ccel_1435.
- Uridine => UMP. UTP + Uridine <=> UDP + UMP (R00967). Catalysed by uridine kinase: Ccel_1435.
- Uridine => UMP. GTP + Uridine <=> GDP + UMP (R00968, EC 2.7.1.48). Catalysed by uridine kinase: Ccel_1435.
- Uridine => UMP. ITP + Uridine <=> IDP + UMP (R00970). Catalysed by uridine kinase: Ccel_1435.
- Uridine <=> Uracil. Uridine + Orthophosphate <=> Uracil + alpha-D-Ribose 1-phosphate (R01876, EC 2.4.2.2, 2.4.2.3). Catalysed by pyrimidine-nucleoside phosphorylase: Ccel_1750; uridine phosphorylase: Ccel_1081.
- Uridine => UMP. dGTP + Uridine <=> dGDP + UMP (R01880). Catalysed by uridine kinase: Ccel_1435.
- Uridine => UMP. dTTP + Uridine <=> dTDP + UMP (R02097). Catalysed by uridine kinase: Ccel_1435.
- Uridine => UMP. dCTP + Uridine <=> dCDP + UMP (R02327). Catalysed by uridine kinase: Ccel_1435.
- Uridine => UMP. dUTP + Uridine <=> dUDP + UMP (R02332). Catalysed by uridine kinase: Ccel_1435.
- dUMP => dUDP. ATP + dUMP <=> ADP + dUDP (R02098, EC 2.7.4.9). Catalysed by dTMP kinase: Ccel_2513, Ccel_0156.
- dUMP => Deoxyuridine. dUMP + H2O <=> Deoxyuridine + Orthophosphate (R02102, EC 3.1.3.5, 3.1.3.89). Catalysed by 5'-deoxynucleotidase: Ccel_1803; 5'-nucleotidase / UDP-sugar diphosphatase: Ccel_2519, Ccel_1174.
- Deoxyuridine <=> Uracil. Deoxyuridine + Orthophosphate <=> Uracil + 2-Deoxy-D-ribose 1-phosphate (R02484, EC 2.4.2.2, 2.4.2.3). Catalysed by pyrimidine-nucleoside phosphorylase: Ccel_1750; uridine phosphorylase: Ccel_1081.
- dTMP => Thymidine. dTMP + H2O <=> Thymidine + Orthophosphate (R01569, EC 3.1.3.5, 3.1.3.89). Catalysed by 5'-deoxynucleotidase: Ccel_1803; 5'-nucleotidase / UDP-sugar diphosphatase: Ccel_2519, Ccel_1174.
- Thymidine <=> Thymine + 2-Deoxy-D-ribose 1-phosphate. Thymidine + Orthophosphate <=> Thymine + 2-Deoxy-D-ribose 1-phosphate (R01570, EC 2.4.2.2). Catalysed by pyrimidine-nucleoside phosphorylase: Ccel_1750.
- dTTP => dTMP. dTTP + H2O <=> dTMP + Diphosphate (R11323, EC 3.6.1.9, 3.6.1.-). Catalysed by nucleoside triphosphate diphosphatase: Ccel_3086; nucleoside triphosphate pyrophosphatase: Ccel_2565.
- UTP => UMP. UTP + H2O <=> UMP + Diphosphate (R00662, EC 3.6.1.9, 3.6.1.-). Catalysed by nucleoside triphosphate diphosphatase: Ccel_3086; nucleoside triphosphate pyrophosphatase: Ccel_2565.
- UTP => dUTP. UTP + Formate <=> dUTP + CO2 + H2O (R11635, EC 1.1.98.6). Catalysed by ribonucleoside-triphosphate reductase (formate): Ccel_0702.
- CTP => CMP. CTP + H2O <=> CMP + Diphosphate (R00515, EC 3.6.1.9, 3.6.1.-). Catalysed by nucleoside triphosphate diphosphatase: Ccel_3086; nucleoside triphosphate pyrophosphatase: Ccel_2565.
- Cytosine => Uracil. Cytosine + H2O <=> Uracil + Ammonia (R00974, EC 3.5.4.1). Catalysed by cytosine/creatinine deaminase: Ccel_0909.
- Cytosine <=> Cytidine. Cytidine + Orthophosphate <=> Cytosine + alpha-D-Ribose 1-phosphate (R02296, EC 2.4.2.2). Catalysed by pyrimidine-nucleoside phosphorylase: Ccel_1750.
- Cytidine => CMP. ATP + Cytidine <=> ADP + CMP (R00513, EC 2.7.1.213, 2.7.1.48). Catalysed by uridine kinase: Ccel_1435; nucleoside kinase: Ccel_1080.
- CMP => Cytidine. CMP + H2O <=> Cytidine + Orthophosphate (R00511, EC 3.1.3.5). Catalysed by 5'-nucleotidase / UDP-sugar diphosphatase: Ccel_2519, Ccel_1174.
- Cytidine => CMP. UTP + Cytidine <=> UDP + CMP (R00516). Catalysed by uridine kinase: Ccel_1435.
- CMP <=> CDP. ATP + CMP <=> ADP + CDP (R00512, EC 2.7.4.25). Catalysed by CMP/dCMP kinase: Ccel_1729.
- CDP => dCDP. dCDP + Thioredoxin disulfide + H2O <=> Thioredoxin + CDP (R02024, EC 1.17.4.1). Catalysed by ribonucleoside-diphosphate reductase alpha chain: Ccel_2401.
- dCMP => dUMP. dCMP + H2O <=> dUMP + Ammonia (R01663, EC 3.5.4.12). Catalysed by dCMP deaminase: Ccel_0261.
- dCMP => Deoxycytidine. dCMP + H2O <=> Deoxycytidine + Orthophosphate (R01664, EC 3.1.3.5, 3.1.3.89). Catalysed by 5'-deoxynucleotidase: Ccel_1803; 5'-nucleotidase / UDP-sugar diphosphatase: Ccel_2519, Ccel_1174.
- dCMP <=> dCDP. ATP + dCMP <=> ADP + dCDP (R01665, EC 2.7.4.25). Catalysed by CMP/dCMP kinase: Ccel_1729.
- Deoxycytidine => Deoxyuridine. Deoxycytidine + H2O <=> Deoxyuridine + Ammonia (R02485, EC 3.5.4.5). Catalysed by cytidine deaminase: Ccel_0578.
- Cytidine => CMP. GTP + Cytidine <=> GDP + CMP (R00517, EC 2.7.1.48). Catalysed by uridine kinase: Ccel_1435.
- Cytidine => CMP. dATP + Cytidine <=> dADP + CMP (R01548). Catalysed by uridine kinase: Ccel_1435.
- Cytidine => Uridine. Cytidine + H2O <=> Uridine + Ammonia (R01878, EC 3.5.4.5). Catalysed by cytidine deaminase: Ccel_0578.
- Cytidine => CMP. dGTP + Cytidine <=> dGDP + CMP (R02091). Catalysed by uridine kinase: Ccel_1435.
- Cytidine => CMP. dCTP + Cytidine <=> dCDP + CMP (R02371). Catalysed by uridine kinase: Ccel_1435.
- Cytidine => CMP. dUTP + Cytidine <=> dUDP + CMP (R02372). Catalysed by uridine kinase: Ccel_1435.
- CTP => dCTP. CTP + Formate <=> dCTP + CO2 + H2O (R11636, EC 1.1.98.6). Catalysed by ribonucleoside-triphosphate reductase (formate): Ccel_0702.
- 5-Methylcytosine => Thymine. 5-Methylcytosine + H2O <=> Thymine + Ammonia (R01411, EC 3.5.4.1). Catalysed by cytosine/creatinine deaminase: Ccel_0909.
- 2',3'-Cyclic UMP => 3'-UMP. 2',3'-Cyclic UMP + H2O <=> 3'-UMP (R03538, EC 3.1.4.16). Catalysed by 2',3'-cyclic-nucleotide 2'-phosphodiesterase: Ccel_0606.
- 2',3'-Cyclic CMP => 3'-CMP. 2',3'-Cyclic CMP + H2O <=> 3'-CMP (R03929, EC 3.1.4.16). Catalysed by 2',3'-cyclic-nucleotide 2'-phosphodiesterase: Ccel_0606.
